# ABC transporters - Pseudalgibacter alginicilyticus
KEGG pathway ahz02010
Organism: Pseudalgibacter alginicilyticus (Prokaryotes > Bacteria > Bacteroidota > Pseudalgibacter)
Projected from a reference pathway through KEGG orthologs, so not all of it need apply to this organism.
Class: Environmental Information Processing > Membrane transport

The ATP-binding cassette (ABC) transporters form one of the largest known protein families, and are widespread in bacteria, archaea, and eukaryotes. They couple ATP hydrolysis to active transport of a wide variety of substrates such as ions, sugars, lipids, sterols, peptides, proteins, and drugs. The structure of a prokaryotic ABC transporter usually consists of three components; typically two integral membrane proteins each having six transmembrane segments, two peripheral proteins that bind and hydrolyze ATP, and a periplasmic (or lipoprotein) substrate-binding protein. Many of the genes for the three components form operons as in fact observed in many bacterial and archaeal genomes. On the other hand, in a typical eukaryotic ABC transporter, the membrane spanning protein and the ATP-binding protein are fused, forming a multi-domain protein with the membrane-spanning domain (MSD) and the nucleotide-binding domain (NBD).

[Interactions and regulation (reference wiring, genes placed by orthology)]
- Key: -> activation, -| inhibition, => induced expression, =| repressed expression, --- binding, -+- dissociation, ..> indirect effect, -/- lost interaction, ... state change.
- Lipopolysaccharide is linked to the complex of APS56_05385 [wzt] + APS56_05390 [wzm] (relation type not given)
- Molybdate is linked to APS56_02695 [modF]/APS56_02860 [modF] (relation type not given)
- Lipoprotein is linked to the complex of APS56_03835 [lolD] + APS56_05695 [lolC_E_F]/APS56_11130 [lolC_E_F] (relation type not given)
- Lipopolysaccharide is linked to the complex of APS56_05190 [lptB] + APS56_04035 [lptG] + APS56_02450 [lptF] (relation type not given)
- Phospholipid is linked to the complex of APS56_06690 [mlaF] + APS56_06685 [mlaE] + APS56_03650 [mlaD] (relation type not given)
- Zinc cation/Manganese/Fe2+ is linked to the complex of APS56_10215 [troB] + APS56_10225 [troD] + APS56_10220 [troC] + APS56_10210 [troA] (relation type not given)

[Genes]
- APS56_02695: hypothetical protein [K05776]
- APS56_02860: hypothetical protein [K05776]
- APS56_03650: ABC transporter substrate-binding protein [K02067]
- APS56_06685: ABC transporter permease [K02066]
- APS56_06690: ABC transporter ATP-binding protein [K02065]
- APS56_10210: manganese transporter [K11707]
- APS56_10220: zinc transporter [K11708]
- APS56_10225: zinc ABC transporter permease [K11709]
- APS56_10215: peptide transporter [K11710; EC 7.2.2.5]
- APS56_05390: hypothetical protein [K09690]
- APS56_05385: ABC transporter [K09691; EC 7.5.2.14]
- APS56_05695: transmembrane permease [K09808]
- APS56_11130: hypothetical protein [K09808]
- APS56_03835: lipoprotein ABC transporter ATP-binding protein [K09810; EC 7.6.2.-]
- APS56_02450: permease [K07091]
- APS56_04035: hypothetical protein [K11720]
- APS56_05190: ABC transporter ATP-binding protein [K06861; EC 7.5.2.5]
- APS56_09190: nitrous oxide metabolic protein [K19341]
- APS56_09185: copper ABC transporter ATP-binding protein [K19340]
- APS56_12245: cell division protein FtsX [K09811]
- APS56_05730: phosphonate ABC transporter ATP-binding protein [K09812]
- APS56_08785: antibiotic ABC transporter ATP-binding protein [K11085; EC 7.5.2.6]
- APS56_15195: antibiotic ABC transporter ATP-binding protein [K11085; EC 7.5.2.6]
- APS56_05150: ABC transporter [K18889]
- APS56_04985: antibiotic ABC transporter ATP-binding protein [K18890]
